GMP biosynthesis in Dysgonomonas mossii DSM 22836

Class: Purine metabolism. Proteins placed by automatic annotation (unreviewed entries).

Sub-pathway: GMP from XMP (L-Gln route)
Step 1 of 1: GMP synthase (glutamine-hydrolyzing) (EC 6.3.5.2). Genes: guaA (HMPREF9456_00362, F8WVM3)
  XMP + L-glutamine + ATP + H2O = GMP + L-glutamate + AMP + diphosphate + 2 H(+) [RHEA:11680]
